Ribosome 30S subunit in Borreliella burgdorferi B31

Genome GCF_000008685.2 (Spirochaetota); 21 of 21 orthologous groups present.

- RpsA, Ribosomal protein S1 (COG0539): BB_RS00625 (WP_010889691.1, 551 aa)
- RpsB, Ribosomal protein S2 (COG0052): BB_RS00605 (WP_002658226.1, 260 aa)
- RpsC, Ribosomal protein S3 (COG0092): BB_RS02445 (WP_002656551.1, 293 aa)
- RpsD, Ribosomal protein S4 or related protein (COG0522): BB_RS03100 (WP_002557202.1, 208 aa)
- RpsE, Ribosomal protein S5 (COG0098): BB_RS02500 (WP_002657973.1, 165 aa)
- RpsF, Ribosomal protein S6 (COG0360): BB_RS00565 (WP_010889686.1, 139 aa)
- RpsG, Ribosomal protein S7 (COG0049): BB_RS01900 (WP_002556981.1, 157 aa)
- RpsH, Ribosomal protein S8 (COG0096): BB_RS02485 (WP_002657008.1, 132 aa)
- RpsI, Ribosomal protein S9 (COG0103): BB_RS01665 (WP_002656683.1, 136 aa)
- RpsJ, Ribosomal protein S10 (COG0051): BB_RS02410 (WP_002557068.1, 103 aa)
- RpsK, Ribosomal protein S11 (COG0100): BB_RS02530 (WP_002557092.1, 130 aa)
- RpsL, Ribosomal protein S12 (COG0048): BB_RS01905 (WP_002656492.1, 124 aa)
- RpsM, Ribosomal protein S13 (COG0099): BB_RS02525 (WP_002656307.1, 125 aa)
- RpsN, Ribosomal protein S14 (COG0199): BB_RS02480 (WP_002557082.1, 61 aa)
- RpsO, Ribosomal protein S15P/S13E (COG0184): BB_RS04080 (WP_002557393.1, 88 aa)
- RpsP, Ribosomal protein S16 (COG0228): BB_RS03520 (WP_002557282.1, 86 aa)
- RpsQ, Ribosomal protein S17 (COG0186): BB_RS02460 (WP_002557078.1, 84 aa)
- RpsR, Ribosomal protein S18 (COG0238): BB_RS00555 (WP_002556715.1, 96 aa)
- RpsS, Ribosomal protein S19 (COG0185): BB_RS02435 (WP_002557073.1, 92 aa)
- RpsT, Ribosomal protein S20 (COG0268): BB_RS01155 (WP_002556832.1, 85 aa)
- RpsU, Ribosomal protein S21 (COG0828): BB_RS01270 (WP_002656880.1, 69 aa)
